MapMan bin: Protein homeostasis > ubiquitin-proteasome system > ubiquitin-fold protein conjugation > HUB conjugation > ubiquitin-fold protein (HUB)
Species: Punica granatum
Database: MapMan bin assignment (PLAZA 5.0)
Identifier: 19.2.2.4.1
Parent bin: Protein homeostasis > ubiquitin-proteasome system > ubiquitin-fold protein conjugation > HUB conjugation

Genes assigned to this bin (1):
- PGR142G3512
